Pathway: Streptomycin biosynthesis - Dechloromonas aquae
KEGG pathway daj00521
Organism: Dechloromonas aquae (Prokaryotes > Bacteria > Betaproteobacteria > Dechloromonas)
Genes are placed on KEGG's reference pathway by orthology. The organism may not use every step.
Only part of this genome's gene assignments is listed here.
Class: Metabolism > Biosynthesis of other secondary metabolites

## dTDP-L-Rha biosynthesis, Glc-1P => dTDP-L-Rha (module M00793, complete in this genome)
1) D-Glucose 1-phosphate => dTDP-glucose. dTTP + D-Glucose 1-phosphate <=> Diphosphate + dTDP-glucose (R02328, EC 2.7.7.24). Catalysed by glucose-1-phosphate thymidylyltransferase: rfbA (VX159_08715).
2) dTDP-glucose => dTDP-4-oxo-6-deoxy-D-glucose. dTDP-glucose <=> dTDP-4-oxo-6-deoxy-D-glucose + H2O (R06513, EC 4.2.1.46). Catalysed by dTDP-glucose 4,6-dehydratase: rfbB (VX159_08720).
3) dTDP-4-oxo-6-deoxy-D-glucose <=> dTDP-4-dehydro-beta-L-rhamnose (R06514, EC 5.1.3.13). Catalysed by dTDP-4-dehydrorhamnose 3,5-epimerase: rfbC (VX159_03660), rfbC (VX159_08710).
4) dTDP-4-dehydro-beta-L-rhamnose => dTDP-L-rhamnose. dTDP-L-rhamnose + NADP+ <=> dTDP-4-dehydro-beta-L-rhamnose + NADPH + H+ (R02777, EC 1.1.1.133). Catalysed by dTDP-4-dehydrorhamnose reductase: rfbD (VX159_09865).

## Further reactions
- D-Glucose 1-phosphate <=> D-Glucose 6-phosphate (R08639, EC 5.4.2.2). Catalysed by phosphomannomutase / phosphoglucomutase: VX159_03740.

## Modules complete in this genome
- dTDP-L-Rha biosynthesis, Glc-1P => dTDP-L-Rha (M00793)
